Organism: Homo sapiens

Components:
1. FCGR2A (Low affinity immunoglobulin gamma Fc region receptor II-a, UniProt P12318)
2. MTTP (Microsomal triglyceride transfer protein large subunit, UniProt P55157)

hu.MAP: huMAP3_07308.1
Evidence: machine learning method evidence used in automatic assertion (ECO:0008004)

Complex: Predicted complex FCGR2A-MTTP
Complex Portal accession: CPX-17408